Organism: Rattus norvegicus (translated from human by orthology)
Evidence: text mining, prediction, high-throughput screens or automatic expansion of pathway diagrams; not curated as such by hand

Text-mined or predicted regulation:
Runx1 regulates transcription of [this gene product] [PAZAR, DoRothEA confidence D; PMID 20019798]
Transcription factors without a cited paper, each regulates transcription of [this gene product]: A0A0G2K7Q3, E2f5, Irf9, Nfyb, Zzz3 [ReMap, DoRothEA confidence D]; A0A8I5ZMQ8, Egr1, Esr1, Ets1, Fos, Foxa1, Foxp1, Hnf4a, Mitf, Tal1 [PAZAR, DoRothEA confidence D]

Target: Morn3
Identifier: M0R7B3